# Lysine biosynthesis - Pseudomonas kielensis
KEGG pathway pkj00300
Organism: Pseudomonas kielensis (Prokaryotes > Bacteria > other Gammaproteobacteria > Pseudomonas)
Projected from a reference pathway through KEGG orthologs, so not all of it need apply to this organism.
Class: Metabolism > Amino acid metabolism

[Lysine biosynthesis, succinyl-DAP pathway, aspartate => lysine (module M00016, complete in this genome)]
(1) L-Aspartate => 4-Phospho-L-aspartate. ATP + L-Aspartate <=> ADP + 4-Phospho-L-aspartate (R00480, EC 2.7.2.4). Catalysed by aspartate kinase: Q1W70_03820.
(2) 4-Phospho-L-aspartate => L-Aspartate 4-semialdehyde. L-Aspartate 4-semialdehyde + Orthophosphate + NADP+ <=> 4-Phospho-L-aspartate + NADPH + H+ (R02291, EC 1.2.1.11). Catalysed by aspartate-semialdehyde dehydrogenase: asd (Q1W70_20220).
(3) L-Aspartate 4-semialdehyde => (2S,4S)-4-Hydroxy-2,3,4,5-tetrahydrodipicolinate. L-Aspartate 4-semialdehyde + Pyruvate <=> (2S,4S)-4-Hydroxy-2,3,4,5-tetrahydrodipicolinate + H2O (R10147, EC 4.3.3.7). Catalysed by 4-hydroxy-tetrahydrodipicolinate synthase: dapA (Q1W70_03640), Q1W70_04075.
(4) (2S,4S)-4-Hydroxy-2,3,4,5-tetrahydrodipicolinate => 2,3,4,5-Tetrahydrodipicolinate. 2,3,4,5-Tetrahydrodipicolinate + NAD+ + H2O <=> (2S,4S)-4-Hydroxy-2,3,4,5-tetrahydrodipicolinate + NADH + H+ (R04198, EC 1.17.1.8). Catalysed by 4-hydroxy-tetrahydrodipicolinate reductase: dapB (Q1W70_06385). Alternatively: 2,3,4,5-Tetrahydrodipicolinate + NADP+ + H2O <=> (2S,4S)-4-Hydroxy-2,3,4,5-tetrahydrodipicolinate + NADPH + H+ (R04199, EC 1.17.1.8). Catalysed by 4-hydroxy-tetrahydrodipicolinate reductase: dapB.
(5) 2,3,4,5-Tetrahydrodipicolinate => N-Succinyl-2-L-amino-6-oxoheptanedioate. Succinyl-CoA + 2,3,4,5-Tetrahydrodipicolinate + H2O <=> CoA + N-Succinyl-2-L-amino-6-oxoheptanedioate (R04365, EC 2.3.1.117). Catalysed by 2,3,4,5-tetrahydropyridine-2,6-dicarboxylate N-succinyltransferase: dapD (Q1W70_04825).
(6) N-Succinyl-2-L-amino-6-oxoheptanedioate <=> N-Succinyl-LL-2,6-diaminoheptanedioate. N-Succinyl-LL-2,6-diaminoheptanedioate + 2-Oxoglutarate <=> N-Succinyl-2-L-amino-6-oxoheptanedioate + L-Glutamate (R04475, EC 2.6.1.17). Catalysed by acetylornithine/N-succinyldiaminopimelate aminotransferase: Q1W70_12665, Q1W70_15270; N-succinyldiaminopimelate aminotransferase: dapC (Q1W70_04810).
(7) N-Succinyl-LL-2,6-diaminoheptanedioate => LL-2,6-Diaminoheptanedioate. N-Succinyl-LL-2,6-diaminoheptanedioate + H2O <=> Succinate + LL-2,6-Diaminoheptanedioate (R02734, EC 3.5.1.18). Catalysed by succinyl-diaminopimelate desuccinylase: dapE (Q1W70_04860).
(8) LL-2,6-Diaminoheptanedioate <=> meso-2,6-Diaminoheptanedioate (R02735, EC 5.1.1.7). Catalysed by diaminopimelate epimerase: Q1W70_01910, dapF (Q1W70_11115), dapF (Q1W70_20830).
(9) meso-2,6-Diaminoheptanedioate => L-Lysine. meso-2,6-Diaminoheptanedioate <=> L-Lysine + CO2 (R00451, EC 4.1.1.20). Catalysed by diaminopimelate decarboxylase: lysA (Q1W70_11120).

[Further reactions]
- 2-Oxoadipate <=> L-2-Aminoadipate. L-2-Aminoadipate + 2-Oxoglutarate <=> 2-Oxoadipate + L-Glutamate (R01939, EC 2.6.1.39). Catalysed by 2-aminoadipate transaminase: Q1W70_17650.
- meso-2,6-Diaminoheptanedioate => UDP-N-acetylmuramoyl-L-alanyl-gamma-D-glutamyl-meso-2,6-diaminopimelate. ATP + UDP-N-acetylmuramoyl-L-alanyl-D-glutamate + meso-2,6-Diaminoheptanedioate <=> ADP + Orthophosphate + UDP-N-acetylmuramoyl-L-alanyl-gamma-D-glutamyl-meso-2,6-diaminopimelate (R02788, EC 6.3.2.13). Catalysed by UDP-N-acetylmuramoyl-L-alanyl-D-glutamate--2,6-diaminopimelate ligase: Q1W70_15025.
- UDP-N-acetylmuramoyl-L-alanyl-gamma-D-glutamyl-meso-2,6-diaminopimelate => UDP-N-acetylmuramoyl-L-alanyl-D-glutamyl-6-carboxy-L-lysyl-D-alanyl-D-alanine. ATP + UDP-N-acetylmuramoyl-L-alanyl-gamma-D-glutamyl-meso-2,6-diaminopimelate + D-Alanyl-D-alanine <=> ADP + Orthophosphate + UDP-N-acetylmuramoyl-L-alanyl-D-glutamyl-6-carboxy-L-lysyl-D-alanyl-D-alanine (R04617, EC 6.3.2.10). Catalysed by UDP-N-acetylmuramoyl-tripeptide--D-alanyl-D-alanine ligase: murF (Q1W70_15030).
- L-Homoserine <=> L-Aspartate 4-semialdehyde. L-Homoserine + NAD+ <=> L-Aspartate 4-semialdehyde + NADH + H+ (R01773, EC 1.1.1.3). Catalysed by homoserine dehydrogenase: Q1W70_05130, Q1W70_21190.
- L-Homoserine <=> L-Aspartate 4-semialdehyde. L-Homoserine + NADP+ <=> L-Aspartate 4-semialdehyde + NADPH + H+ (R01775, EC 1.1.1.3). Catalysed by homoserine dehydrogenase: Q1W70_05130, Q1W70_21190.

[Modules complete in this genome]
- Lysine biosynthesis, succinyl-DAP pathway, aspartate => lysine (M00016)
